Organism: Nostoc cycadae WK-1. Proteins placed by automatic annotation (unreviewed entries).

Member: tRNA (guanine(46)-N(7))-methyltransferase (EC 2.1.1.33). Genes: trmB (NCWK1_4893, A0A2H6LPI1)
  guanosine(46) in tRNA + S-adenosyl-L-methionine = N(7)-methylguanosine(46) in tRNA + S-adenosyl-L-homocysteine [RHEA:42708]

Pathway: N(7)-methylguanine-tRNA biosynthesis (trna modification) in Nostoc cycadae WK-1.
